Organism: Granulicella mallensis MP5ACTX8. Proteins placed by automatic annotation (unreviewed entries).

Sub-pathway: GMP from XMP (L-Gln route)
Step 1 of 1: GMP synthase (glutamine-hydrolyzing) (EC 6.3.5.2). Genes: guaA (AciX8_4156, G8NQX3)
  XMP + L-glutamine + ATP + H2O = GMP + L-glutamate + AMP + diphosphate + 2 H(+) [RHEA:11680]

Pathway: GMP biosynthesis (purine metabolism) in Granulicella mallensis MP5ACTX8.
